Organism: Xanthomonas campestris pv. campestris str. B100. Proteins placed by automatic annotation (unreviewed entries).

Sub-pathway: 7,8-dihydroneopterin triphosphate from GTP
Step 1 of 1: GTP cyclohydrolase I (EC 3.5.4.16). Genes: folE (XCCB100_4380, A0A1X7QF38)
  GTP + H2O = 7,8-dihydroneopterin 3'-triphosphate + formate + H(+) [RHEA:17473]

Pathway: 7,8-dihydroneopterin triphosphate biosynthesis (cofactor biosynthesis) in Xanthomonas campestris pv. campestris str. B100.
